Organism: Bifidobacterium xylocopae. Proteins placed by automatic annotation (unreviewed entries).

Member: tRNA-guanosine(34) preQ1 transglycosylase (EC 2.4.2.29). Genes: tgt (CRD59_02395, A0A366KEH3)
  7-aminomethyl-7-carbaguanine + guanosine(34) in tRNA = 7-aminomethyl-7-carbaguanosine(34) in tRNA + guanine [RHEA:24104]

Pathway: tRNA-queuosine biosynthesis (trna modification) in Bifidobacterium xylocopae.
